L-threonine biosynthesis in Velocimicrobium porci

Class: Amino-acid biosynthesis. Proteins placed by automatic annotation (unreviewed entries).

Sub-pathway: L-threonine from L-aspartate
Step 1 of 5: aspartate kinase (EC 2.7.2.4). Genes: FYJ58_08110 (A0A6L5XYZ7)
  L-aspartate + ATP = 4-phospho-L-aspartate + ADP [RHEA:23776]
Step 3 of 5: homoserine dehydrogenase (EC 1.1.1.3). Genes: FYJ58_08120 (A0A6L5XZE0)
  L-homoserine + NADP(+) = L-aspartate 4-semialdehyde + NADPH + H(+) [RHEA:15761]
